A KEGG organism pathway
Organism: Hymenobacter yonginensis (Prokaryotes > Bacteria > Bacteroidota > Hymenobacter)
The steps and any description are KEGG's general ones. This genome's genes are matched to them by orthology.

## Reactions
- D-Glucose 1-phosphate => dTDP-glucose. dTTP + D-Glucose 1-phosphate <=> Diphosphate + dTDP-glucose (R02328, EC 2.7.7.24). Catalysed by glucose-1-phosphate thymidylyltransferase: rfbA (O9Z63_17985), O9Z63_18720, O9Z63_19800.
- dTDP-glucose => dTDP-4-oxo-6-deoxy-D-glucose. dTDP-glucose <=> dTDP-4-oxo-6-deoxy-D-glucose + H2O (R06513, EC 4.2.1.46). Catalysed by dTDP-glucose 4,6-dehydratase: O9Z63_01620, rfbB (O9Z63_17975).

## Compounds on the reference map, across all species
D-Glucose 1-phosphate; dTDP-glucose; dTDP-4-amino-4,6-dideoxy-D-glucose; Acarbose; dTDP-4-oxo-6-deoxy-D-glucose; Validamycin A; 2-epi-5-epi-Valiolone; 2-epi-5-epi-Valiolone 7-phosphate; 5-epi-Valiolone 7-phosphate; 5-epi-Valiolone; 2-Keto-5-epi-valiolone; Valienone; Valienone 7-phosphate; Salbostatin; Cetoniacytone A; Validoxylamine A; alpha-D-Sedoheptulopyranose 7-phosphate; Acarbose 7IV-phosphate; 5-epi-Valiolol 7-phosphate; 1-epi-Valienol 7-phosphate; 1,7-Diphospho-1-epi-valienol; NDP-1-epi-valienol 7-phosphate; dTDP-acarviose-7-phosphate; 1-epi-Valienol 1-phosphate; NDP-1-epi-valienol; Salbostatin 6'-phosphate; Validamine 7-phosphate; Validone 7-phosphate; Validoxylamine A 7'-phosphate; 2-Amino-5-epi-valiolone; 2-Aminovalienone; Cetoniacytone B; Validamycin B; Valienol 1-phosphate; GDP-valienol; Valienol 7-phosphate

The pathway described above: Acarbose and validamycin biosynthesis - Hymenobacter yonginensis
KEGG pathway hyk00525
Class: Metabolism > Biosynthesis of other secondary metabolites

## Related pathways
- Pentose phosphate pathway; Amino sugar and nucleotide sugar metabolism
